Glycine cleavage in Candidatus Phytoplasma australiense

Genome GCA_000069925.1 (Mycoplasmota); 1 of 5 orthologous groups present.

- Lpd, Dihydrolipoyl dehydrogenase (COG1249; EC 1.8.1.4): PA0689 (CAM12023.1, 457 aa)
Not found in this genome: GcvP1 (COG0403), GcvP2 (COG1003), GcvT (COG0404), GcvH (COG0509)
